# Cellular respiration > oxidative phosphorylation > cytochrome c oxidase complex > core components > component COX5b

Organism: Zea mays
Source: MapMan bin assignment (PLAZA 5.0)

Genes assigned to this bin (5):
- LOC118472918 (uncharacterized LOC118472918)
- Zm00001eb219450
- LOC100280144 (uncharacterized LOC100280144)
- LOC103651601 (putative cytochrome c oxidase subunit 5b-like)
- LOC100277708 (Cytochrome c oxidase subunit 5b-2 mitochondrial)

Identifier: 2.4.5.1.4
Parent bin: Cellular respiration > oxidative phosphorylation > cytochrome c oxidase complex > core components
